KEGG_PEPTIDE_ALPHA-N-ACETYLTRANSFERASE
Populus trichocarpa, PlantGSEA

peptide alpha-N-acetyltransferase

Genes (10):
- Potri.001G178000
- Potri.001G261800
- Potri.001G429200
- Potri.001G430000
- Potri.001G435300
- Potri.003G056700
- Potri.005G210400
- Potri.009G056600
- Potri.011G139300
- Potri.T066000
